Hexose metabolism in Anopheles aquasalis

Class: Carbohydrate metabolism. Proteins placed by automatic annotation (unreviewed entries).

Member: hexokinase (EC 2.7.1.1); glucokinase (EC 2.7.1.2). Genes: T1EA14
  D-glucose + ATP = D-glucose 6-phosphate + ADP + H(+) [RHEA:17825]
  a D-hexose + ATP = a D-hexose 6-phosphate + ADP + H(+) [RHEA:22740]
  D-fructose + ATP = D-fructose 6-phosphate + ADP + H(+) [RHEA:16125]
  D-mannose + ATP = D-mannose 6-phosphate + ADP + H(+) [RHEA:11028]
